One subsystem of AGORA2 Bacteroides uniformis ERR2230141, a genome-scale metabolic model of Bacteroides uniformis ERR2230141, version 2.01: 15 reactions and 20 genes.

1. S-adenosylhomocysteine nucleosidase reversible, EC 3.2.2.9
   S-Adenosyl-L-homocysteine + Water <=> Adenine + S-Ribosyl-L-homocysteine  (cytosol)
   Genes: (ERR2230141.contigs.RAST.CDS.3373 or ERR2230141.contigs.RAST.CDS.1597) and (ERR2230141.contigs.RAST.CDS.3373 or ERR2230141.contigs.RAST.CDS.1597)

2. S-ribosylhomocysteine cleavage enzyme, EC 4.4.1.21
   S-Ribosyl-L-homocysteine => 4,5-dihydroxy-2,3-pentanedione + L-homocysteine  (cytosol)
   Genes: ERR2230141.contigs.RAST.CDS.3374

3. O-Acetyl-L-homoserine acetate-lyase, EC 2.5.1.49
   O-Acetyl-L-homoserine + Reduced thioredoxin + thiosulfate(2-) <=> Acetate + proton + L-homocysteine + Sulfite + Oxidized thioredoxin  (cytosol)
   Genes: ERR2230141.contigs.RAST.CDS.68 or ERR2230141.contigs.RAST.CDS.4043

4. cysteine synthase (Thiosulfate), EC 2.5.1.47
   O-Acetyl-L-serine + Reduced thioredoxin + thiosulfate(2-) <=> Acetate + L-cysteine + proton + Sulfite + Oxidized thioredoxin  (cytosol)
   Genes: ERR2230141.contigs.RAST.CDS.1380 or ERR2230141.contigs.RAST.CDS.3278

5. Cysteine Desulfhydrase, EC 4.4.1.1
   L-cysteine + Water => Hydrogen sulfide + Ammonium + Pyruvate  (cytosol)
   Genes: ERR2230141.contigs.RAST.CDS.3043 or ERR2230141.contigs.RAST.CDS.843

6. O-acetylhomoserine (thiol)-lyase, EC 2.5.1.49
   O-Acetyl-L-homoserine + Hydrogen sulfide => Acetate + proton + L-homocysteine  (cytosol)
   Genes: ERR2230141.contigs.RAST.CDS.68 or ERR2230141.contigs.RAST.CDS.4043

7. 5-MethyltetrahydrofolateL-homocysteine S-methyltransferase, EC 2.1.1.13
   5-Methyltetrahydrofolate + L-homocysteine <=> proton + L-methionine + 5,6,7,8-Tetrahydrofolate  (cytosol)
   Genes: (ERR2230141.contigs.RAST.CDS.3493 or ERR2230141.contigs.RAST.CDS.3910 or ERR2230141.contigs.RAST.CDS.2611) or ERR2230141.contigs.RAST.CDS.3494

8. Methionine Adenosyltransferase, EC 2.5.1.6
   ATP + Water + L-methionine => S-Adenosyl-L-methionine + hydrogenphosphate + Diphosphate  (cytosol)
   Genes: ERR2230141.contigs.RAST.CDS.638

9. L-methionine-S-oxide reductase, reversible, EC 1.8.4.13, 1.8.4.14
   L-Methionine Sulfoxide + Reduced thioredoxin <=> Water + L-methionine + Oxidized thioredoxin  (cytosol)
   Genes: ERR2230141.contigs.RAST.CDS.4242

10. cysteine synthase, EC 2.5.1.47
   O-Acetyl-L-serine + Hydrogen sulfide => Acetate + L-cysteine + proton  (cytosol)
   Genes: ERR2230141.contigs.RAST.CDS.1380 or ERR2230141.contigs.RAST.CDS.3278

11. O-succinylhomoserine lyase (H2S), irreversible, EC 4.2.99.9
   Hydrogen sulfide + O-Succinyl-L-homoserine => proton + L-homocysteine + Succinate  (cytosol)
   Genes: ERR2230141.contigs.RAST.CDS.68 or ERR2230141.contigs.RAST.CDS.4043

12. cystathionine b-lyase, EC 4.4.1.8
   L-cystathionine + Water => L-homocysteine + Ammonium + Pyruvate  (cytosol)
   Genes: ERR2230141.contigs.RAST.CDS.843 or ERR2230141.contigs.RAST.CDS.3043

13. homoserine O-succinyltransferase, EC 2.3.1.46
   L-homoserine + Succinyl-CoA => Coenzyme A + O-Succinyl-L-homoserine  (cytosol)
   Genes: ERR2230141.contigs.RAST.CDS.2042

14. Serine acetyltransferase (EC 2.3.1.30)
   Acetyl-CoA + L-serine => O-Acetyl-L-serine + Coenzyme A  (cytosol)
   Genes: ERR2230141.contigs.RAST.CDS.1807 or ERR2230141.contigs.RAST.CDS.1160 or ERR2230141.contigs.RAST.CDS.3277

15. L-Serine Ammonia-Lyase Ec:4.3.1.17
   L-serine => Ammonium + Pyruvate  (cytosol)
   Genes: ERR2230141.contigs.RAST.CDS.684 and ERR2230141.contigs.RAST.CDS.684

Genes: ERR2230141.contigs.RAST.CDS.3373, ERR2230141.contigs.RAST.CDS.1597, ERR2230141.contigs.RAST.CDS.68, ERR2230141.contigs.RAST.CDS.4043, ERR2230141.contigs.RAST.CDS.3043, ERR2230141.contigs.RAST.CDS.843, ERR2230141.contigs.RAST.CDS.1380, ERR2230141.contigs.RAST.CDS.3278, ERR2230141.contigs.RAST.CDS.2042, ERR2230141.contigs.RAST.CDS.638, ERR2230141.contigs.RAST.CDS.4242, ERR2230141.contigs.RAST.CDS.3493, ERR2230141.contigs.RAST.CDS.3910, ERR2230141.contigs.RAST.CDS.2611, ERR2230141.contigs.RAST.CDS.3494, ERR2230141.contigs.RAST.CDS.3374, ERR2230141.contigs.RAST.CDS.1807, ERR2230141.contigs.RAST.CDS.1160, ERR2230141.contigs.RAST.CDS.3277, ERR2230141.contigs.RAST.CDS.684

Subsystem: Methionine and cysteine metabolism